Phosphatidylglycerol biosynthesis in Rhodovulum bhavnagarense

Class: Phospholipid metabolism. Proteins placed by automatic annotation (unreviewed entries).

Sub-pathway: phosphatidylglycerol from CDP-diacylglycerol
Step 2 of 2: phosphatidylglycerophosphatase (EC 3.1.3.27). Genes: EV663_101631 (A0A4R2RHX6)
  a 1,2-diacyl-sn-glycero-3-phospho-(1'-sn-glycero-3'-phosphate) + H2O = a 1,2-diacyl-sn-glycero-3-phospho-(1'-sn-glycerol) + phosphate [RHEA:33751]
